Pathway: Pathways in cancer - Lipotes vexillifer (Yangtze River dolphin) (part 2 of 2)
KEGG pathway lve05200
Organism: Lipotes vexillifer (Yangtze River dolphin) (Eukaryotes > Animals > Mammals > Artiodactyla)
Projected from a reference pathway through KEGG orthologs, so not all of it need apply to this organism.

[Genes]
TCF7L2 (103068781): transcription factor 7-like 2 [K04491]
LEF1 (103068879): lymphoid enhancer-binding factor 1 isoform X1 [K04492]
CTBP2 (103084760): C-terminal-binding protein 2-like isoform X1 [K04496; EC 1.1.1.428]
CTBP1 (103089309): C-terminal-binding protein 1 [K04496; EC 1.1.1.428]
CREBBP (103070724): CREB-binding protein isoform X1 [K04498; EC 2.3.1.48]
EP300 (103079020): histone acetyltransferase p300 [K04498; EC 2.3.1.48]
SMAD2 (103069124): mothers against decapentaplegic homolog 2 isoform X1 [K04500]
SMAD4 (103084261): mothers against decapentaplegic homolog 4 [K04501]
CCND1 (103090612): G1/S-specific cyclin-D1 [K04503]
PPARD (103073352): peroxisome proliferator-activated receptor delta isoform X1 [K04504]
RHOA (103074732): transforming protein RhoA isoform X1 [K04513]
ROCK1 (103082455): rho-associated protein kinase 1-like [K04514; EC 2.7.11.39]
CAMK2G (103072903): calcium/calmodulin-dependent protein kinase type II subunit gamma [K04515; EC 2.7.11.17]
CAMK2B (103075213): calcium/calmodulin-dependent protein kinase type II subunit beta isoform X1 [K04515; EC 2.7.11.17]
CAMK2A (103081366): calcium/calmodulin-dependent protein kinase type II subunit alpha isoform X1 [K04515; EC 2.7.11.17]
CAMK2D (103088458): LOW QUALITY PROTEIN: calcium/calmodulin-dependent protein kinase type II subunit delta [K04515; EC 2.7.11.17]
GNB1 (103069235): guanine nucleotide-binding protein G(I)/G(S)/G(T) subunit beta-1 isoform X1 [K04536]
GNB2 (103072092): guanine nucleotide-binding protein G(I)/G(S)/G(T) subunit beta-2 [K04537]
GNB4 (103084472): guanine nucleotide-binding protein subunit beta-4 [K04538]
GNB5 (103088923): guanine nucleotide-binding protein subunit beta-5 isoform X1 [K04539]
GNG3 (103075748): guanine nucleotide-binding protein G(I)/G(S)/G(O) subunit gamma-3 [K04540]
GNG4 (103082839): guanine nucleotide-binding protein G(I)/G(S)/G(O) subunit gamma-4 [K04541]
103069500: guanine nucleotide-binding protein G(I)/G(S)/G(O) subunit gamma-5 [K04542]
103075492: guanine nucleotide-binding protein G(I)/G(S)/G(O) subunit gamma-5 [K04542]
GNG8 (103091114): guanine nucleotide-binding protein G(I)/G(S)/G(O) subunit gamma-8 [K04544]
GNG10 (103089745): guanine nucleotide-binding protein G(I)/G(S)/G(O) subunit gamma-10 [K04545]
GNG11 (103068686): guanine nucleotide-binding protein G(I)/G(S)/G(O) subunit gamma-11 [K04546]
GNG13 (103077256): guanine nucleotide-binding protein G(I)/G(S)/G(O) subunit gamma-13 [K04547]
GNGT1 (103068413): guanine nucleotide-binding protein G(T) subunit gamma-T1 [K04548]
103089724: guanine nucleotide-binding protein G(T) subunit gamma-T1 [K04548]
BCL2L1 (103080887): bcl-2-like protein 1 isoform X1 [K04570]
GNAI2 (103077308): LOW QUALITY PROTEIN: guanine nucleotide-binding protein G(i) subunit alpha-2 [K04630]
GNAI3 (103080185): guanine nucleotide-binding protein G(k) subunit alpha [K04630]
GNAI1 (103081367): guanine nucleotide-binding protein G(i) subunit alpha-1 isoform X1 [K04630]
103085385: guanine nucleotide-binding protein G(s) subunit alpha [K04632]
GNAS (103089051): guanine nucleotide-binding protein G(s) subunit alpha isoforms XLas-like [K04632]
GNAQ (103082420): guanine nucleotide-binding protein G(q) subunit alpha [K04634]
GNA11 (103076924): guanine nucleotide-binding protein subunit alpha-11 [K04635]
GNA13 (103071564): guanine nucleotide-binding protein subunit alpha-13 isoform X1 [K04639]
BMP4 (103072786): bone morphogenetic protein 4 isoform X1 [K04662]
TGFBR1 (103071954): LOW QUALITY PROTEIN: TGF-beta receptor type-1 [K04674; EC 2.7.11.30]
CDKN2B (103089606): cyclin-dependent kinase 4 inhibitor B [K04685]
IFNG (103085542): interferon gamma [K04687]
RPS6KB2 (103073645): ribosomal protein S6 kinase beta-2 [K04688; EC 2.7.11.1]
RPS6KB1 (103090358): ribosomal protein S6 kinase beta-1 isoform X1 [K04688; EC 2.7.11.1]
STAT3 (103086495): signal transducer and activator of transcription 3 [K04692]
PIM1 (103083269): serine/threonine-protein kinase pim-1 [K04702; EC 2.7.11.1]
CBL (103082495): E3 ubiquitin-protein ligase CBL [K04707; EC 2.3.2.27]
XIAP (103085092): E3 ubiquitin-protein ligase XIAP [K04725; EC 2.3.2.27]
BID (103078531): BH3-interacting domain death agonist [K04726]
NFKBIA (103069029): NF-kappa-B inhibitor alpha [K04734]
RELA (103087304): transcription factor p65 isoform X1 [K04735]
IL3 (103088921): interleukin-3 [K04736]
IL3RA (103083417): interleukin-3 receptor subunit alpha [K04737]
CSF2RB (103079675): cytokine receptor common subunit beta [K04738]
IL6R (103078095): interleukin-6 receptor subunit alpha [K05055]
IL6ST (103075698): interleukin-6 receptor subunit beta isoform X1 [K05060]
CSF3R (103075275): granulocyte colony-stimulating factor receptor [K05061]
IL12RB1 (103081698): interleukin-12 receptor subunit beta-1 [K05063]
IL12RB2 (103079416): interleukin-12 receptor subunit beta-2 isoform X1 [K05064]
IL23R (103079131): interleukin-23 receptor [K05065]
CSF2RA (103083689): granulocyte-macrophage colony-stimulating factor receptor subunit alpha [K05066]
IL5RA (103084009): interleukin-5 receptor subunit alpha [K05067]
IL2RA (103090256): interleukin-2 receptor subunit alpha [K05068]
IL2RB (103071005): interleukin-2 receptor subunit beta [K05069]
IL2RG (103087530): cytokine receptor common subunit gamma [K05070]
IL4R (103085500): interleukin-4 receptor subunit alpha isoform X1 [K05071]
IL7R (103089375): interleukin-7 receptor subunit alpha [K05072]
IL15RA (103073718): interleukin-15 receptor subunit alpha [K05074]
IL13RA1 (103069593): interleukin-13 receptor subunit alpha-1 [K05076]
EPOR (103090844): erythropoietin receptor [K05079]
ERBB2 (103075672): receptor tyrosine-protein kinase erbB-2 [K05083; EC 2.7.10.1]
IGF1R (103081291): insulin-like growth factor 1 receptor [K05087; EC 2.7.10.1]
PDGFRB (103082363): platelet-derived growth factor receptor beta isoform X1 [K05089; EC 2.7.10.1]
KIT (103070834): mast/stem cell growth factor receptor Kit isoform X1 [K05091; EC 2.7.10.1]
FLT3 (103080479): receptor-type tyrosine-protein kinase FLT3 [K05092; EC 2.7.10.1]
FGFR2 (103090812): fibroblast growth factor receptor 2 isoform X1 [K05093; EC 2.7.10.1]
FGFR3 (103086424): fibroblast growth factor receptor 3 isoform X1 [K05094; EC 2.7.10.1]
FGFR4 (103078406): fibroblast growth factor receptor 4 isoform X1 [K05095; EC 2.7.10.1]
FLT4 (103074358): vascular endothelial growth factor receptor 3 [K05097; EC 2.7.10.1]
MET (103090984): hepatocyte growth factor receptor isoform X1 [K05099; EC 2.7.10.1]
ALK (103082654): ALK tyrosine kinase receptor [K05119; EC 2.7.10.1]
RET (103069161): proto-oncogene tyrosine-protein kinase receptor Ret [K05126; EC 2.7.10.1]
IFNAR1 (103068842): interferon alpha/beta receptor 1 [K05130]
IFNAR2 (103069127): LOW QUALITY PROTEIN: interferon alpha/beta receptor 2 [K05131]
IFNGR1 (103082113): LOW QUALITY PROTEIN: interferon gamma receptor 1 [K05132]
IFNGR2 (103081741): LOW QUALITY PROTEIN: interferon gamma receptor 2 [K05133]
IL6 (103081545): LOW QUALITY PROTEIN: interleukin-6 [K05405]
IL12A (103079299): LOW QUALITY PROTEIN: interleukin-12 subunit alpha [K05406]
103068617: interferon alpha-1-like [K05414]
103069181: interferon alpha-1-like [K05414]
103069739: interferon alpha-1-like [K05414]
103073219: LOW QUALITY PROTEIN: interferon alpha-8-like [K05414]
103090661: interferon alpha-1-like [K05414]
103091202: interferon alpha-1-like [K05414]
IL12B (103083704): interleukin-12 subunit beta [K05425]
IL23A (103081458): interleukin-23 subunit alpha [K05426]
IL5 (103091399): interleukin-5 [K05428]
IL2 (103071508): interleukin-2 [K05429]
IL4 (103069012): interleukin-4 [K05430]
IL7 (103075444): interleukin-7 isoform X1 [K05431]
IL15 (103086293): interleukin-15 isoform X1 [K05433]
IL13 (103068731): interleukin-13 [K05435]
103083537: interleukin-13-like [K05435]
EPO (103071263): erythropoietin [K05437]
VEGFA (103089095): vascular endothelial growth factor A isoform X1 [K05448]
VEGFC (103074827): vascular endothelial growth factor C [K05449]
VEGFD (103087133): vascular endothelial growth factor D [K05449]
FLT3LG (103091506): fms-related tyrosine kinase 3 ligand isoform X1 [K05454]
IGF1 (103078928): insulin-like growth factor I isoform X1 [K05459]
HGF (103079072): hepatocyte growth factor isoform X1 [K05460]
KITLG (103080643): kit ligand isoform X1 [K05461]
LAMC1 (103090009): LOW QUALITY PROTEIN: laminin subunit gamma-1 [K05635]
LAMB1 (103071744): laminin subunit beta-1 [K05636]
LAMA2 (103078532): laminin subunit alpha-2 isoform X1 [K05637]
LAMA1 (103081594): laminin subunit alpha-1 [K05637]
NFE2L2 (103071090): nuclear factor erythroid 2-related factor 2 isoform X1 [K05638]
CDH1 (103073913): cadherin 1, type 1, E-cadherin [K05689]
CTNNA1 (103068546): catenin alpha-1 isoform X1 [K05691]
103080445: catenin alpha-2-like isoform X1 [K05691]
CTNNA3 (103082676): catenin alpha-3 [K05691]
CTNNA2 (103087504): catenin alpha-2-like [K05691]
FN1 (103084224): LOW QUALITY PROTEIN: fibronectin [K05717]
ITGB1 (103070821): integrin beta-1 isoform X1 [K05719]
PTK2 (103082438): focal adhesion kinase 1 [K05725; EC 2.7.10.2]
PLCB4 (103078639): 1-phosphatidylinositol 4,5-bisphosphate phosphodiesterase beta-4 isoform X1 [K05858; EC 3.1.4.11]
PLCB1 (103079287): 1-phosphatidylinositol 4,5-bisphosphate phosphodiesterase beta-1 isoform X1 [K05858; EC 3.1.4.11]
PLCB3 (103083884): 1-phosphatidylinositol 4,5-bisphosphate phosphodiesterase beta-3 isoform X1 [K05858; EC 3.1.4.11]
PLCB2 (103086280): 1-phosphatidylinositol 4,5-bisphosphate phosphodiesterase beta-2 [K05858; EC 3.1.4.11]
PLCG2 (103070997): 1-phosphatidylinositol 4,5-bisphosphate phosphodiesterase gamma-2 isoform X1 [K05859; EC 3.1.4.11]
DLL3 (103070090): LOW QUALITY PROTEIN: delta-like protein 3 [K06051]
DLL4 (103072496): delta-like protein 4 [K06051]
DLL1 (103082526): delta-like protein 1 [K06051]
JAG1 (103089749): protein jagged-1 [K06052]
HES1 (103079775): transcription factor HES-1 [K06054]
HES5 (103071532): transcription factor HES-5 [K06055]
HDAC1 (103070161): histone deacetylase 1 isoform X1 [K06067; EC 3.5.1.98]
HDAC2 (103070274): histone deacetylase 2 [K06067; EC 3.5.1.98]
PTCH1 (103086592): patched 1 [K06225]
SMO (103088966): smoothened homolog [K06226]
SUFU (103079378): suppressor of fused [K06229]
GLI3 (103090801): transcriptional activator GLI3 [K06230]
HHIP (103084252): hedgehog interacting protein [K06231]
COL4A6 (103070575): collagen alpha-6(IV) chain [K06237]
COL4A3 (103074830): collagen alpha-3(IV) chain [K06237]
COL4A4 (103078804): collagen alpha-4(IV) chain [K06237]
COL4A1 (103088369): collagen alpha-1(IV) chain [K06237]
COL4A2 (103089438): collagen alpha-2(IV) chain [K06237]
COL4A5 (103091674): collagen alpha-5(IV) chain isoform X1 [K06237]
LAMA5 (103073424): laminin subunit alpha-5 [K06240]
LAMA3 (103084753): laminin subunit alpha-3 [K06240]
LAMA4 (103070825): laminin subunit alpha-4 isoform X1 [K06241]
LAMB2 (103071970): laminin subunit beta-2 [K06243]
LAMB3 (103087166): laminin subunit beta-3 [K06244]
LAMB4 (103071469): LOW QUALITY PROTEIN: laminin subunit beta-4 [K06245]
LAMC2 (103090274): laminin subunit gamma-2 [K06246]
LAMC3 (103071106): laminin subunit gamma-3 [K06247]
ITGA2B (103075356): integrin alpha-IIb [K06476]
ITGA2 (103085988): integrin alpha-2 [K06481]
ITGA3 (103073252): integrin alpha-3 isoform X1 [K06482]
ITGA6 (103078101): integrin alpha-6 [K06485]
ITGAV (103087072): integrin alpha-V [K06487]
RB1 (103072166): retinoblastoma-associated protein isoform X1 [K06618]
ABL1 (103076172): tyrosine-protein kinase ABL1 [K06619; EC 2.7.10.2]
E2F3 (103085882): transcription factor E2F3 [K06620]
CDKN2A (103072667): cyclin-dependent kinase inhibitor 2A, isoforms 1/2/3 [K06621]
CDKN1B (103070701): cyclin-dependent kinase inhibitor 1B [K06624]
CDKN1A (103080733): cyclin-dependent kinase inhibitor 1 isoform X1 [K06625]
CCNE1 (103078168): G1/S-specific cyclin-E1 [K06626]
CCNE2 (103087546): G1/S-specific cyclin-E2 [K06626]
CCNA1 (103071139): cyclin-A1 [K06627]
CCNA2 (103073434): cyclin-A2 [K06627]
MDM2 (103081431): E3 ubiquitin-protein ligase Mdm2 isoform X1 [K06643; EC 2.3.2.27]
DCC (103083480): deleted in colorectal carcinoma [K06765]
FOXO1 (103086905): forkhead box protein O1 [K07201]
MTOR (103083889): serine/threonine-protein kinase mTOR [K07203; EC 2.7.11.1]
IKBKB (103088633): inhibitor of nuclear factor kappa-B kinase subunit beta [K07209; EC 2.7.11.10]
IKBKG (103074882): NF-kappa-B essential modulator isoform X1 [K07210]
SLC2A1 (103080387): solute carrier family 2, facilitated glucose transporter member 1-like [K07299]
ARHGEF12 (103083833): LOW QUALITY PROTEIN: rho guanine nucleotide exchange factor 12 [K07532]
GNB3 (103089752): guanine nucleotide-binding protein G(I)/G(S)/G(T) subunit beta-3 [K07825]
GNG2 (103068747): guanine nucleotide-binding protein G(I)/G(S)/G(O) subunit gamma-2 [K07826]
KRAS (103077579): GTPase KRas [K07827]
NRAS (103068734): GTPase NRas [K07828]
RALA (103072770): ras-related protein Ral-A [K07834]
RALB (103077787): ras-related protein Ral-B [K07835]
RAC2 (103076541): ras-related C3 botulinum toxin substrate 2 [K07860]
RAC3 (103079514): ras-related C3 botulinum toxin substrate 3 [K07861]
RASSF5 (103081394): ras association domain-containing protein 5 isoform X1 [K08015]
ADCY1 (103081539): adenylate cyclase type 1 [K08041; EC 4.6.1.1]
ADCY2 (103084817): adenylate cyclase type 2 isoform X1 [K08042; EC 4.6.1.1]
ADCY3 (103076182): adenylate cyclase type 3 [K08043; EC 4.6.1.1]
ADCY4 (103075499): adenylate cyclase type 4 isoform X1 [K08044; EC 4.6.1.1]
ADCY5 (103091169): adenylate cyclase type 5 isoform X1 [K08045; EC 4.6.1.1]
ADCY6 (103075153): adenylate cyclase type 6 isoform X1 [K08046; EC 4.6.1.1]
ADCY7 (103078677): adenylate cyclase type 7 [K08047; EC 4.6.1.1]
ADCY8 (103085845): adenylate cyclase type 8 [K08048; EC 4.6.1.1]
ADCY9 (103070451): adenylate cyclase type 9 [K08049; EC 4.6.1.1]
HIF1A (103073387): hypoxia-inducible factor 1-alpha isoform X1 [K08268]
RUNX1 (103074813): runt-related transcription factor 1 isoform X1 [K08367]
LPAR5 (103071546): lysophosphatidic acid receptor 5 [K08390]
RXRA (103083851): retinoic acid receptor RXR-alpha isoform X1 [K08524]
RXRB (103087387): retinoic acid receptor RXR-beta isoform X1 [K08525]
RXRG (103081591): retinoic acid receptor RXR-gamma [K08526]
RARA (103082251): retinoic acid receptor alpha isoform X1 [K08527]
RARB (103081166): retinoic acid receptor beta isoform X1 [K08528]
PPARG (103085722): peroxisome proliferator-activated receptor gamma isoform X1 [K08530]
ESR1 (103069191): estrogen receptor [K08550]
ESR2 (103068725): estrogen receptor beta [K08551]
AR (103084450): androgen receptor [K08557]
BIRC5 (103072055): baculoviral IAP repeat-containing protein 5 [K08731]
RALGDS (103086535): ral guanine nucleotide dissociation stimulator [K08732]
APPL1 (103085402): DCC-interacting protein 13-alpha [K08733]
MLH1 (103091130): DNA mismatch repair protein MLH1 [K08734]
MSH2 (103088025): DNA mismatch repair protein MSH2 [K08735]
103071096: DNA mismatch repair protein MSH3 [K08736]
MSH3 (103086628): DNA mismatch repair protein MSH3 [K08736]
MSH6 (103089181): DNA mismatch repair protein MSH6 [K08737]
103069156: cytochrome c [K08738]
CYCS (103075495): cytochrome c [K08738]
103079638: cytochrome c [K08738]
103083173: cytochrome c [K08738]
RALBP1 (103076643): ralA-binding protein 1 [K08773]
TGFA (103076982): protransforming growth factor alpha [K08774]
BRCA2 (103076579): LOW QUALITY PROTEIN: breast cancer type 2 susceptibility protein [K08775]
DAPK2 (103084290): death-associated protein kinase 2 [K08803; EC 2.7.11.1]
DAPK1 (103084641): death-associated protein kinase 1 isoform X1 [K08803; EC 2.7.11.1]
DAPK3 (103089714): death-associated protein kinase 3 [K08803; EC 2.7.11.1]
PIM2 (103076789): serine/threonine-protein kinase pim-2 [K08806; EC 2.7.11.1]
ARAF (103090018): serine/threonine-protein kinase A-Raf isoform X1 [K08845; EC 2.7.11.1]
BCR (103077610): breakpoint cluster region protein isoform X1 [K08878; EC 2.7.11.1]
CEBPA (103076258): CCAAT/enhancer-binding protein alpha [K09055]
HEY1 (103073383): hairy/enhancer-of-split related with YRPW motif protein 1 isoform X1 [K09091]
HEY2 (103080810): hairy/enhancer-of-split related with YRPW motif protein 2 [K09091]
HEYL (103088177): hairy/enhancer-of-split related with YRPW motif-like protein isoform X1 [K09091]
EPAS1 (103084980): endothelial PAS domain-containing protein 1 [K09095]
ARNT (103075373): aryl hydrocarbon receptor nuclear translocator isoform X1 [K09097]
NCOA1 (103074990): nuclear receptor coactivator 1 isoform X1 [K09101; EC 2.3.1.48]
CCDC6 (103070004): coiled-coil domain-containing protein 6 [K09288]
NCOA4 (103079530): nuclear receptor coactivator 4 [K09289]
TPM3 (103082412): tropomyosin alpha-3 chain isoform X1 [K09290]
TPR (103090894): nucleoprotein TPR [K09291]
TFG (103089755): protein TFG [K09292]
PAX8 (103091318): paired box protein Pax-8 [K09293]
NKX3-1 (103091490): homeobox protein Nkx-3.1 isoform X1 [K09348]
E2F2 (103081780): transcription factor E2F2 [K09389]
SPI1 (103075166): transcription factor PU.1 isoform X1 [K09438]
MITF (103074364): microphthalmia-associated transcription factor isoform X1 [K09455]
HSP90B1 (103081131): endoplasmin [K09487]
EGLN2 (103078947): egl nine homolog 2 [K09592; EC 1.14.11.29]
EGLN1 (103086133): egl nine homolog 1 [K09592; EC 1.14.11.29]
EGLN3 (103088451): egl nine homolog 3 [K09592; EC 1.14.11.29]
AGT (103078157): angiotensinogen [K09821]
TRAF4 (103082299): TNF receptor-associated factor 4 [K09848]
TRAF5 (103075051): TNF receptor-associated factor 5 isoform X1 [K09849]
RASSF1 (103073757): ras association domain-containing protein 1 isoform X1 [K09850]
CXCL8 (103086219): interleukin-8 [K10030]
CXCL12 (103071897): stromal cell-derived factor 1-like isoform X1 [K10031]
103077217: CBFA2/RNUX1 translocation partner 1 [K10053]
PML (103090340): protein PML [K10054; EC 2.3.2.-]
ZBTB16 (103090028): zinc finger and BTB domain-containing protein 16 isoform X1 [K10055]
BBC3 (103087294): Bcl-2-binding component 3 [K10132]
DDB2 (103079116): DNA damage-binding protein 2 isoform X1 [K10140]
CCND2 (103077970): G1/S-specific cyclin-D2 [K10151]
CCND3 (103072491): G1/S-specific cyclin-D3 isoform X1 [K10152]
KEAP1 (103083057): kelch-like ECH-associated protein 1 [K10456]
ZBTB17 (103077471): zinc finger and BTB domain-containing protein 17 [K10500]
PTCH2 (103071998): patched 2 [K11101]
TERT (103088173): LOW QUALITY PROTEIN: telomerase reverse transcriptase [K11126; EC 2.7.7.49]
JAK1 (103072682): tyrosine-protein kinase JAK1 [K11217; EC 2.7.10.2]
JAK3 (103081519): tyrosine-protein kinase JAK3 [K11218; EC 2.7.10.2]
STAT1 (103069117): LOW QUALITY PROTEIN: signal transducer and activator of transcription 1-like [K11220]
STAT2 (103081732): signal transducer and activator of transcription 2 isoform X1 [K11221]
STAT4 (103068832): signal transducer and activator of transcription 4 [K11222]
STAT5A (103082535): signal transducer and activator of transcription 5A isoform X1 [K11223]
STAT5B (103082258): LOW QUALITY PROTEIN: signal transducer and activator of transcription 5B [K11224]
STAT6 (103073908): signal transducer and activator of transcription 6 [K11225]
NCOA3 (103079443): nuclear receptor coactivator 3 [K11256; EC 2.3.1.48]
PTGS2 (103088613): prostaglandin G/H synthase 2 isoform X1 [K11987; EC 1.14.99.1]
SHH (103077728): LOW QUALITY PROTEIN: sonic hedgehog protein [K11988]
ARHGEF1 (103091388): rho guanine nucleotide exchange factor 1 isoform X1 [K12330]
ARHGEF11 (103070472): rho guanine nucleotide exchange factor 11 isoform X1 [K12331]
RASGRP2 (103078201): RAS guanyl-releasing protein 2 isoform X1 [K12361]
RASGRP3 (103070705): ras guanyl-releasing protein 3 isoform X1 [K12362]
RASGRP4 (103069074): RAS guanyl-releasing protein 4 [K12363]
NOS2 (103074308): nitric oxide synthase, inducible isoform X1 [K13241; EC 1.14.13.39]
TGFB1 (103075846): transforming growth factor beta-1 isoform X1 [K13375]
TGFB2 (103070826): transforming growth factor beta-2 isoform X1 [K13376]
TGFB3 (103086562): transforming growth factor beta-3 [K13377]
IGF2 (103084737): insulin-like growth factor II isoform X1 [K13769]
BAK1 (103069848): Bcl-2 homologous antagonist/killer [K14021]
EML4 (103073061): echinoderm microtubule-associated protein-like 4 isoform X1 [K15420]
ARNT2 (103072248): aryl hydrocarbon receptor nuclear translocator 2 [K15589]
BIRC3 (103086871): baculoviral IAP repeat-containing protein 3 [K16060]
BIRC2 (103087142): LOW QUALITY PROTEIN: baculoviral IAP repeat-containing protein 2 [K16060]
BIRC7 (103072054): baculoviral IAP repeat-containing protein 7 [K16061]
BCL2L11 (103071175): bcl-2-like protein 11 isoform X1 [K16341]
EDN1 (103074734): endothelin-1 [K16366]
GLI1 (103069610): zinc finger protein GLI1 isoform X1 [K16797]
GLI2 (103078067): zinc finger protein GLI2 [K16798]
VEGFB (103085446): vascular endothelial growth factor B isoform X1 [K16858]
PGF (103082053): placenta growth factor isoform X1 [K16859]
PDGFB (103085145): platelet-derived growth factor subunit B isoform X1 [K17386]
ROCK2 (103081507): rho-associated protein kinase 2 isoform X1 [K17388; EC 2.7.11.39]
E2F1 (103070408): transcription factor E2F1 [K17454]
FGF1 (103090095): fibroblast growth factor 1 isoform X1 [K18496]
FGF2 (103090898): LOW QUALITY PROTEIN: fibroblast growth factor 2 [K18497]
KIF7 (103090991): kinesin family member 7 [K18806]
PLEKHG5 (103077356): pleckstrin homology domain-containing family G member 5 [K19464]
PRKCB (103090549): protein kinase C beta type isoform X1 [K19662; EC 2.7.11.13]
PRKCG (103086653): protein kinase C gamma type [K19663; EC 2.7.11.13]
NOTCH2 (103083591): neurogenic locus notch homolog protein 2-like [K20994]
NOTCH3 (103078398): neurogenic locus notch homolog protein 3 [K20995]
NOTCH4 (103088388): neurogenic locus notch homolog protein 4 [K20996]
BMP2 (103070700): bone morphogenetic protein 2 [K21283]
JAG2 (103091567): protein jagged-2 [K21635]
TXNRD3 (103069409): thioredoxin reductase 3 [K22182; EC 1.8.1.9]
TXNRD2 (103080865): thioredoxin reductase 2, mitochondrial [K22182; EC 1.8.1.9]
TXNRD1 (103091064): thioredoxin reductase 1, cytoplasmic-like isoform X1 [K22182; EC 1.8.1.9]
FGF23 (103074388): fibroblast growth factor 23 [K22428]
FGF21 (103081969): fibroblast growth factor 21 [K22429]
103081170: uncharacterized protein LOC103081170 [K22603]
SMAD3 (103085090): mothers against decapentaplegic homolog 3 [K23605]
103070610: glutathione S-transferase P-like [K23790; EC 2.5.1.18]
103079831: glutathione S-transferase P-like [K23790; EC 2.5.1.18]
